(R)-pantothenate biosynthesis in Rufibacter tibetensis

Class: Cofactor biosynthesis. Proteins placed by automatic annotation (unreviewed entries).

Sub-pathway: (R)-pantoate from 3-methyl-2-oxobutanoate
Step 1 of 2: 3-methyl-2-oxobutanoate hydroxymethyltransferase (EC 2.1.2.11). Genes: panB (DC20_12235, A0A0N7HWL7)
  (6R)-5,10-methylene-5,6,7,8-tetrahydrofolate + 3-methyl-2-oxobutanoate + H2O = 2-dehydropantoate + (6S)-5,6,7,8-tetrahydrofolate [RHEA:11824]

Sub-pathway: beta-alanine from L-aspartate
Step 1 of 1: aspartate 1-decarboxylase (EC 4.1.1.11). Genes: panD (DC20_08180, A0A0P0C2P8)
  L-aspartate + H(+) = beta-alanine + CO2 [RHEA:19497]

Sub-pathway: (R)-pantothenate from (R)-pantoate and beta-alanine
Step 1 of 1: pantoate--beta-alanine ligase (AMP-forming) (EC 6.3.2.1). Genes: panC (DC20_08185, A0A0P0CC90)
  (R)-pantoate + beta-alanine + ATP = (R)-pantothenate + AMP + diphosphate + H(+) [RHEA:10912]
